Hydrogen sulfide biosynthesis in Actinoplanes teichomyceticus

Class: Sulfur metabolism. Proteins placed by automatic annotation (unreviewed entries).

Sub-pathway: sulfite from sulfate
Step 1 of 3: sulfate adenylyltransferase (EC 2.7.7.4). Genes: cysN (FHX34_101825, A0A561WPT5)
  sulfate + ATP + H(+) = adenosine 5'-phosphosulfate + diphosphate [RHEA:18133]
